Lipoprotein biosynthesis (signal peptide cleavage) in Solilutibacter silvestris

Class: Protein modification. Proteins placed by automatic annotation (unreviewed entries).

Other members. Genes: lspA (Lysil_1883, A0A2K1PYF2)
